Pathway: Phagosome - Triplophysa rosa
KEGG pathway tros04145
Organism: Triplophysa rosa (Eukaryotes > Animals > Fishes > Cypriniformes)
Derived from the reference map by orthology, which does not show that the pathway is active here.
Class: Cellular Processes > Transport and catabolism

[Interactions and regulation (reference wiring, genes placed by orthology)]
* The complex of eea1 + rab5ab group (rab5ab, rab5aa, rab5b, rab5c) binds pik3c3.
* The complex of dync1h1 group (dync1h1, dync2h1, dync1i2a, dync1i2b, dync1i1, dync1i1a, dync1li2, dync1li1) + rab7a group (rab7a, zgc:100918, 130568270 [RAB7A], si:dkey-13a21.4) + rilp binds the complex of tuba5/130570252 [TUBA] + tubb6 group (tubb6, tubb4ba, tubb2, tubb1, tubb5, tubb4bl, tubb4bb, tubb2b, zgc:65894).
* tuba5/130570252 [TUBA] binds tubb6 group.

[Genes]
* pik3c3 (130557740): phosphatidylinositol 3-kinase catalytic subunit type 3 isoform X1 [K00914; EC 2.7.1.137]
* pikfyve (130555448): LOW QUALITY PROTEIN: 1-phosphatidylinositol 3-phosphate 5-kinase [K00921; EC 2.7.1.150]
* pik3cd (130545256): phosphatidylinositol 4,5-bisphosphate 3-kinase catalytic subunit delta isoform [K00922; EC 2.7.1.153]
* zgc:158659 (130545271): phosphatidylinositol 4,5-bisphosphate 3-kinase catalytic subunit alpha isoform [K00922; EC 2.7.1.153]
* pik3cb (130564405): phosphatidylinositol 4,5-bisphosphate 3-kinase catalytic subunit beta isoform isoform X1 [K00922; EC 2.7.1.153]
* pik3ca (130570982): phosphatidylinositol 4,5-bisphosphate 3-kinase catalytic subunit alpha isoform [K00922; EC 2.7.1.153]
* alpi.1 (130548763): alkaline phosphatase [K01077; EC 3.1.3.1]
* alpi.2 (130548931): alkaline phosphatase [K01077; EC 3.1.3.1]
* alp3 (130564888): alkaline phosphatase [K01077; EC 3.1.3.1]
* alpl (130571144): alkaline phosphatase [K01077; EC 3.1.3.1]
* ctsba (130560616): cathepsin B [K01363; EC 3.4.22.1]
* ctsbb (130565554): cathepsin Bb [K01363; EC 3.4.22.1]
* cts12 (130548424): procathepsin L [K01365; EC 3.4.22.15]
* ctsla (130551380): cathepsin La [K01365; EC 3.4.22.15]
* ctsl.1 (130560664): cathepsin L.1 [K01365; EC 3.4.22.15]
* ctsll (130566173): cathepsin L, like [K01365; EC 3.4.22.15]
* 130558096: cathepsin S-like [K01368; EC 3.4.22.27]
* ctss1 (130566896): cathepsin S, ortholog 1 isoform X1 [K01368; EC 3.4.22.27]
* ctsk (130558316): cathepsin K isoform X1 [K01371; EC 3.4.22.38]
* napsa (130561701): napsin-A [K01379; EC 3.4.23.5]
* ctsd (130562806): cathepsin D [K01379; EC 3.4.23.5]
* mmp9 (130567929): matrix metalloproteinase-9 (gelatinase B) [K01403; EC 3.4.24.35]
* dnm1a (130551431): dynamin-1a isoform X1 [K01528; EC 3.6.5.5]
* dnm3b (130554895): dynamin-3 [K01528; EC 3.6.5.5]
* dnm3a (130565795): dynamin 3a isoform X1 [K01528; EC 3.6.5.5]
* dnm1b (130570171): LOW QUALITY PROTEIN: dynamin-1 [K01528; EC 3.6.5.5]
* atp6v1h (130554423): V-type proton ATPase subunit H isoform X1 [K02144]
* atp6v1ab (130547140): V-type proton ATPase catalytic subunit A [K02145; EC 7.1.2.2]
* atp6v1aa (130549250): ATPase H+ transporting V1 subunit Aa [K02145; EC 7.1.2.2]
* atp6v0d1 (130553770): V-type proton ATPase subunit d 1 [K02146]
* atp6v1b2b (130545638): V-type proton ATPase subunit B, brain isoform [K02147]
* atp6v1b2a (130560542): V-type proton ATPase subunit B, kidney isoform [K02147]
* atp6v1c1a (130557841): V-type proton ATPase subunit C 1-A [K02148]
* atp6v1c2 (130560569): V-type proton ATPase subunit C 1-B [K02148]
* atp6v1c1b (130567454): V-type proton ATPase subunit C 1-B [K02148]
* atp6v1d (130565430): V-type proton ATPase subunit D [K02149]
* atp6v1e1b (130547941): V-type proton ATPase subunit E 1 [K02150]
* atp6v1e1a (130551885): V-type proton ATPase subunit E 1a [K02150]
* atp6v1f (130548007): V-type proton ATPase subunit F [K02151]
* atp6v1g1 (130571292): V-type proton ATPase subunit G 1 [K02152]
* atp6v0e2 (130548880): ATPase H+ transporting V0 subunit e2 [K02153]
* atp6v0e1 (130563518): V-type proton ATPase subunit e 1 [K02153]
* atp6v0a2a (130546464): V-type proton ATPase 116 kDa subunit a 2 isoform X1 [K02154]
* si:ch73-173p19.2 (130546671): LOW QUALITY PROTEIN: V-type proton ATPase 116 kDa subunit a 1 [K02154]
* atp6v0a1b (130546752): V-type proton ATPase 116 kDa subunit a isoform X1 [K02154]
* atp6v0a2b (130546941): V-type proton ATPase 116 kDa subunit a [K02154]
* atp6v0a1a (130561484): V-type proton ATPase 116 kDa subunit a isoform X1 [K02154]
* tcirg1b (130564071): T cell immune regulator 1, ATPase H+ transporting V0 subunit a3b isoform X1 [K02154]
* atp6v0cb (130546729): ATPase H+ transporting V0 subunit cb [K02155]
* atp6v0ca (130561534): ATPase H+ transporting V0 subunit ca [K02155]
* pik3r2 (130555087): phosphatidylinositol 3-kinase regulatory subunit beta [K02649]
* pik3r3b (130556269): phosphoinositide-3-kinase, regulatory subunit 3b (gamma) isoform X1 [K02649]
* pik3r1 (130566832): phosphatidylinositol 3-kinase regulatory subunit alpha [K02649]
* atp6v0b (130554936): V-type proton ATPase 21 kDa proteolipid subunit [K03661]
* atp6ap1b (130545001): V-type proton ATPase subunit S1b [K03662]
* atp6ap1a (130549918): ATPase H+ transporting accessory protein 1a [K03662]
* 130553063: complement C3-like [K03990]
* 130553165: complement C3-like [K03990]
* 130553167: complement C3-like [K03990]
* 130553261: complement C3-like [K03990]
* hbl4 (130554034): hexose-binding lectin 4 [K03991]
* 130554225: mannose-binding protein C-like [K03991]
* 130554240: mannose-binding protein-like [K03991]
* rac1b (130561532): ras-related C3 botulinum toxin substrate 1b [K04392]
* rac1a (130569042): ras-related C3 botulinum toxin substrate 1 [K04392]
* dctn1a (130557774): dynactin subunit 1a [K04648]
* dctn1b (130558942): dynactin subunit 1 isoform X1 [K04648]
* thbs3a (130558217): thrombospondin-3a [K04659]
* thbs2a (130558829): thrombospondin-2 [K04659]
* thbs4a (130566409): thrombospondin-4a isoform X1 [K04659]
* thbs2b (130569401): thrombospondin-2 [K04659]
* thbs4b (130570603): thrombospondin-4-B [K04659]
* comp (130571117): cartilage oligomeric matrix protein [K04659]
* cftr (130562817): cystic fibrosis transmembrane conductance regulator [K05031; EC 5.6.1.6]
* tlr1 (130549805): toll-like receptor 1 isoform X1 [K05398]
* tap1 (130557752): antigen peptide transporter 1 [K05653; EC 7.4.2.14]
* tap2a (130566601): antigen peptide transporter 2a [K05654; EC 7.4.2.14]
* tap2t (130569053): antigen peptide transporter 2 [K05654; EC 7.4.2.14]
* actb1 (130553659): actin, cytoplasmic 1 [K05692]
* actb2 (130562249): actin, cytoplasmic 2 [K05692]
* itgb1a (130547268): integrin beta-1a isoform X1 [K05719]
* 130553838: integrin beta-1-like isoform X1 [K05719]
* 130553840: integrin beta-1-like [K05719]
* syk (130546558): spleen tyrosine kinase [K05855; EC 2.7.10.2]
* cd36 (130547867): platelet glycoprotein 4 [K06259]
* 130568929: integrin alpha-X-like [K06461]
* itgb2 (130555456): integrin beta-2 [K06464]
* itga2.2 (130545994): integrin alpha-2 [K06481]
* itga5 (130571900): integrin alpha-5 [K06484]
* itgav (130555555): integrin alpha-V [K06487]
* itgb3a (130562007): LOW QUALITY PROTEIN: integrin beta-3a [K06493]
* itgb3b (130568975): integrin beta-3b [K06493]
* cd63 (130572068): CD63 antigen [K06497]
* 130565076: high affinity immunoglobulin gamma Fc receptor I-like [K06498]
* lamp1a (130553531): lysosome-associated membrane glycoprotein 1a [K06528]
* lamp1b (130556081): lysosome-associated membrane glycoprotein 1b [K06528]
* mrc1b (130553906): macrophage mannose receptor 1b [K06560]
* 130561838: macrophage mannose receptor 1-like isoform X1 [K06560]
* mrc2 (130561993): C-type mannose receptor 2 isoform X1 [K06560]
* 130563209: macrophage mannose receptor 1-like isoform X1 [K06560]
* mrc1a (130563568): macrophage mannose receptor 1 [K06560]
* 130569895: macrophage mannose receptor 1 [K06560]
* pla2r1 (130571605): secretory phospholipase A2 receptor isoform X1 [K06560]
* itgb5 (130555447): integrin beta-5 [K06588]
* 130568185: H-2 class II histocompatibility antigen, E-S beta chain-like [K06752]
* sec61g (130546804): protein transport protein Sec61 subunit gamma [K07342]
* tuba5 (130567787): tubulin alpha 5 [K07374]
* 130570252: tubulin alpha-8 chain-like [K07374]
* tubb6 (130546957): tubulin beta [K07375]
* tubb4ba (130547977): tubulin beta [K07375]
* zgc:65894 (130553202): tubulin beta [K07375]
* tubb2 (130553877): tubulin beta [K07375]
* tubb1 (130556451): tubulin beta [K07375]
* tubb5 (130558468): tubulin beta [K07375]
* tubb4bl (130561220): tubulin beta [K07375]
* tubb4bb (130563475): tubulin beta [K07375]
* tubb2b (130567736): tubulin beta [K07375]
* rac2 (130561648): Ras-related C3 botulinum toxin substrate 2 [K07860]
* rab27a (130563321): ras-related protein Rab-27A [K07885]
* rab27b (130569953): ras-related protein Rab-27B [K07886]
* rab5ab (130557618): RAB5A, member RAS oncogene family, b [K07887]
* rab5aa (130566701): RAB5A, member RAS oncogene family, a [K07887]
* rab5b (130555885): ras-related protein Rab-5B [K07888]
* rab5c (130561680): ras-related protein Rab-5C [K07889]
* zgc:100918 (130545652): ras-related protein rab7-like [K07897; EC 3.6.5.2]
* 130568270: ras-related protein rab7-like [K07897; EC 3.6.5.2]
* si:dkey-13a21.4 (130570869): ras-related protein Rab-7a [K07897; EC 3.6.5.2]
* rab7a (130571349): ras-related protein Rab-7a [K07897; EC 3.6.5.2]
* cyba (130562498): cytochrome b-245 light chain [K08009]
* ncf2 (130559523): neutrophil cytosol factor 2 [K08010]
* ncf1 (130572071): neutrophil cytosol factor 1 [K08011]
* ncf4 (130548639): neutrophil cytosol factor 4 [K08012]
* canx (130563381): calnexin isoform X1 [K08054]
* calr3a (130548706): calreticulin 3a [K08057]
* calr3b (130554944): calreticulin 3b [K08057]
* calr (130567975): calreticulin [K08057]
* pik3r4 (130557636): phosphoinositide 3-kinase regulatory subunit 4 isoform X1 [K08333; EC 2.7.11.1]
* becn1 (130569631): beclin-1 isoform X1 [K08334]
* atg12 (130558220): ubiquitin-like protein ATG12 [K08336]
* atg7 (130571482): ubiquitin-like modifier-activating enzyme ATG7 [K08337]
* atg5 (130557647): autophagy protein 5 isoform X1 [K08339]
* gabarapl2 (130551702): gamma-aminobutyric acid receptor-associated protein-like 2 [K08341]
* gabarapb (130554869): GABA(A) receptor-associated protein b [K08341]
* zgc:92606 (130558493): gamma-aminobutyric acid receptor-associated protein-like 1 [K08341]
* gabarapa (130570738): GABA(A) receptor-associated protein a [K08341]
* atg4b (130549486): cysteine protease ATG4B isoform X1 [K08342; EC 3.4.22.-]
* atg4da (130553612): cysteine protease atg4da [K08342; EC 3.4.22.-]
* atg4c (130557118): cysteine protease ATG4C [K08342; EC 3.4.22.-]
* 130561120: cysteine protease atg4da-like isoform X1 [K08342; EC 3.4.22.-]
* atg4a (130570683): cysteine protease ATG4A [K08342; EC 3.4.22.-]
* atg3 (130557162): ubiquitin-like-conjugating enzyme ATG3 [K08343]
* stx7l (130566447): syntaxin-7 [K08488]
* stx18 (130563674): syntaxin-18 [K08492]
* 130559804: synaptosomal-associated protein 23-like [K08508]
* 130560140: synaptosomal-associated protein 23-like isoform X1 [K08508]
* 130560721: synaptosomal-associated protein 23-like isoform X1 [K08508]
* vamp7 (130549783): vesicle-associated membrane protein 7 [K08515]
* sec22ba (130554310): vesicle-trafficking protein SEC22b-A [K08517]
* sec22bb (130567798): vesicle-trafficking protein SEC22b-B isoform X1 [K08517]
* sec61b (130557920): protein transport protein Sec61 subunit beta [K09481]
* 130553390: collectin-12-like [K10062]
* 130554132: LOW QUALITY PROTEIN: collectin-12-like [K10062]
* colec11 (130560581): collectin-11 isoform X1 [K10066]
* m6pr (130557558): cation-dependent mannose-6-phosphate receptor [K10089]
* tlr2 (130552481): toll-like receptor 2 [K10159]
* tlr18 (130557525): toll-like receptor 18 [K10159]
* 130558706: toll-like receptor 4 isoform X1 [K10160]
* tlr4bb (130559273): LOW QUALITY PROTEIN: toll-like receptor 4b, duplicate b [K10160]
* 130559437: toll-like receptor 4 [K10160]
* 130547693: toll-like receptor 1 isoform X1 [K10169]
* dync1h1 (130559982): dynein cytoplasmic 1 heavy chain [K10413]
* dync2h1 (130564623): cytoplasmic dynein 2 heavy chain 1 isoform X1 [K10414]
* dync1i2a (130555544): dynein cytoplasmic 1 intermediate chain [K10415]
* dync1i2b (130556602): dynein cytoplasmic 1 intermediate chain [K10415]
* dync1i1 (130558599): dynein cytoplasmic 1 intermediate chain [K10415]
* dync1i1a (130566598): dynein cytoplasmic 1 intermediate chain [K10415]
* dync1li2 (130556813): cytoplasmic dynein 1 light intermediate chain 2 isoform X1 [K10416]
* dync1li1 (130566678): cytoplasmic dynein 1 light intermediate chain 1 isoform X1 [K10416]
* dync2li1 (130558996): cytoplasmic dynein 2 light intermediate chain 1 isoform X1 [K10417]
* dynll2a (130564545): dynein, light chain, LC8-type 2a [K10418]
* dynll1 (130568063): dynein light chain 1, cytoplasmic [K10418]
* dynll2b (130570038): dynein, light chain, LC8-type 2b [K10418]
* dynlrb2 (130551946): dynein light chain roadblock-type 2 [K10419]
* dynlrb1 (130571367): dynein light chain roadblock-type 1 [K10419]
* dynlt1b (130548044): dynein light chain Tctex-type 1 isoform X1 [K10420]
* 130560600: dynein light chain Tctex-type 1-like [K10420]
* dynlt3 (130571316): dynein light chain Tctex-type 3 [K10420]
* dctn2 (130557246): dynactin 2 [K10424]
* dctn3 (130558669): dynactin 3 [K10425]
* dctn4 (130564187): dynactin 4 [K10426]
* dctn5 (130561451): dynactin 5 [K10427]
* dctn6 (130556048): dynactin 6 [K10428]
* map1lc3b (130551757): microtubule-associated proteins 1A/1B light chain 3B [K10435]
* map1lc3cl (130563957): microtubule-associated proteins 1A/1B light chain 3C [K10435]
* map1lc3c (130571355): microtubule-associated proteins 1A/1B light chain 3C [K10435]
* map1lc3a (130571366): microtubule-associated proteins 1A/1B light chain 3A [K10435]
* sec61a1a (130557161): protein transport protein Sec61 subunit alpha-like 1 [K10956]
* sec61a1b (130557223): protein transport protein Sec61 subunit alpha-like 2 [K10956]
* anpepb.1 (130551923): alanyl (membrane) aminopeptidase b, tandem duplicate 1 [K11140; EC 3.4.11.2]
* 130551925: aminopeptidase N [K11140; EC 3.4.11.2]
* anpepa (130552578): aminopeptidase Ey [K11140; EC 3.4.11.2]
* anpepla (130555598): aminopeptidase N isoform X1 [K11140; EC 3.4.11.2]
* hgs (130561764): hepatocyte growth factor-regulated tyrosine kinase substrate isoform X1 [K12182]
* eea1 (130562866): early endosome antigen 1 [K12478]
* nos1 (130568910): nitric oxide synthase, brain [K13240; EC 1.14.13.39]
* stx4 (130568965): syntaxin-4 [K13502]
* vamp2 (130546297): vesicle-associated membrane protein 2 [K13504]
* vamp1b (130557814): vesicle-associated membrane protein 2 isoform X1 [K13504]
* vamp1a (130567080): vesicle associated membrane protein 1a [K13504]
* vamp3 (130571707): vesicle-associated membrane protein 3 [K13505]
* stx12 (130567376): syntaxin-12 [K13813]
* coro1a (130561967): coronin-1A [K13882]
* rilp (130565222): RILP-like protein 1 [K13883]
* marco (130555854): macrophage receptor MARCO isoform X1 [K13884]
* scarb1 (130546575): scavenger receptor class B member 1 isoform X1 [K13885]
* actr1b (130546491): centractin [K16575]
* actr10 (130565642): actin-related protein 10 [K16576]
* 130559911: thrombospondin-1-like isoform X1 [K16857]
* thbs1b (130565978): thrombospondin-1 [K16857]
* atg16l1 (130564587): autophagy-related protein 16-1 isoform X1 [K17890]
* rubcn (130549272): run domain Beclin-1-interacting and cysteine-rich domain-containing protein isoform X1 [K19330]
* rabgef1 (130546232): rab5 GDP/GTP exchange factor isoform X1 [K20131]
* rabgef1l (130565008): RAB guanine nucleotide exchange factor (GEF) 1, like [K20131]
* osbpl1a (130548913): oxysterol-binding protein-related protein 1 isoform X1 [K20174]
* osbpl2b (130571866): oxysterol-binding protein-related protein 2b [K20174]
* osbpl2a (130572057): oxysterol-binding protein-related protein 2 [K20174]
* vps11 (130545982): vacuolar protein sorting-associated protein 11 homolog [K20179]
* vps16 (130556525): vacuolar protein sorting-associated protein 16 homolog [K20180]
* vps18 (130565722): vacuolar protein sorting-associated protein 18 homolog [K20181]
* vps33a (130568807): vacuolar protein sorting-associated protein 33A [K20182]
* vps39 (130560565): vam6/Vps39-like protein isoform X1 [K20183]
* vps41 (130546924): LOW QUALITY PROTEIN: vacuolar protein sorting-associated protein 41 homolog [K20184]
* mon1ba (130568401): LOW QUALITY PROTEIN: vacuolar fusion protein MON1 homolog B [K20195]
* mon1bb (130571154): vacuolar fusion protein MON1 homolog B [K20195]
* mon1a (130571478): vacuolar fusion protein MON1 homolog A [K20195]
* atg16l2 (130564508): protein Atg16l2 isoform X1 [K20868]
* uvrag (130546296): UV radiation resistance-associated gene protein [K21249]
* cybb (130571314): cytochrome b-245 heavy chain [K21421; EC 1.-.-.-]
* hvcn1 (130545792): voltage-gated hydrogen channel 1 [K22644]
* dnm2b (130552883): dynamin-2 isoform X1 [K23484; EC 3.6.5.5]
* dnm2a (130562255): dynamin-3 isoform X1 [K23484; EC 3.6.5.5]
* ccz1 (130550244): vacuolar fusion protein CCZ1 homolog [K27045]
* gapvd1 (130568019): GTPase-activating protein and VPS9 domain-containing protein 1 isoform X1 [K27566]
